L-isoleucine biosynthesis in Sporisorium scitamineum

Class: Amino-acid biosynthesis. Proteins placed by automatic annotation (unreviewed entries).

Sub-pathway: 2-oxobutanoate from L-threonine
Step 1 of 1: threonine ammonia-lyase (EC 4.3.1.19). Genes: SSCI05420.1 (A0A0F7RUJ0)
  L-threonine = 2-oxobutanoate + NH4(+) [RHEA:22108]

Sub-pathway: L-isoleucine from 2-oxobutanoate
Step 1 of 4: acetolactate synthase (EC 2.2.1.6). Genes: SSCI38200.1 (A0A0F7RZW4)
  2 pyruvate + H(+) = (2S)-2-acetolactate + CO2 [RHEA:25249]
Step 3 of 4: dihydroxy-acid dehydratase (EC 4.2.1.9). Genes: SSCI16800.1 (A0A0F7S7B2)
  (2R,3R)-2,3-dihydroxy-3-methylpentanoate = (S)-3-methyl-2-oxopentanoate + H2O [RHEA:27694]
  (2R)-2,3-dihydroxy-3-methylbutanoate = 3-methyl-2-oxobutanoate + H2O [RHEA:24809]

Not placed at a step:
Other members. Genes: SSCI40230.1 (A0A0F7S612), SSCI65710.1 (A0A0F7S7V1)
